Pathway: Flagellar assembly - Bradyrhizobium vignae
KEGG pathway bvz02040
Organism: Bradyrhizobium vignae (Prokaryotes > Bacteria > Alphaproteobacteria > Bradyrhizobium)
Genes are placed on KEGG's reference pathway by orthology. The organism may not use every step.
Class: Cellular Processes > Cell motility

Genes
fliE (BRAD3257_3307): Flagellar hook-basal body complex protein FliE 1 [K02408]
fliF (BRAD3257_7923): Flagellar M-ring protein [K02409]
fliG (BRAD3257_7924): Flagellar motor switch protein FliG [K02410]
fliH (BRAD3257_7925): Flagellar assembly protein H [K02411]
fliI (BRAD3257_1439): Flagellum-specific ATP synthase [K02412; EC 7.4.2.8]
BRAD3257_1440: conserved protein of unknown function [K02413]
BRAD3257_7920: conserved protein of unknown function [K02414]
BRAD3257_3291: Flagellar basal body-associated protein [K02415]
fliM (BRAD3257_3292): Flagellar motor switch protein FliM [K02416]
fliN (BRAD3257_7926): Flagellar motor switch protein [K02417]
BRAD3257_3829: conserved protein of unknown function [K02417]
BRAD3257_3304: Flagellar protein [K02418]
fliP (BRAD3257_3303): flagellar biosynthesis protein [K02419]
fliQ (BRAD3257_3308): Flagellar biosynthetic protein FliQ [K02420]
fliR (BRAD3257_3309): Flagellar biosynthetic protein FliR [K02421]
flhA (BRAD3257_1447): Flagellar biosynthesis protein FlhA [K02400]
flhB (BRAD3257_3310): Flagellar biosynthetic protein FlhB [K02401]
BRAD3257_3287: conserved exported protein of unknown function [K02386]
BRAD3257_3305: Flagellar basal body protein [K02387]
flgC (BRAD3257_3306): Flagellar basal-body rod protein FlgC [K02388]
BRAD3257_7921: Flagellar hook capping protein [K02389]
BRAD3257_3262: conserved protein of unknown function [K02390]
BRAD3257_1964: Flagellar hook-basal body protein [K02391]
flgF (BRAD3257_3289): Basal body rod protein [K02391]
flgG (BRAD3257_3288): flagellar component of cell-distal portion of basal-body rod [K02392]
flgH (BRAD3257_3286): Flagellar L-ring protein 1 [K02393]
flgI (BRAD3257_3279): Flagellar P-ring protein 1 [K02394]
BRAD3257_3278: conserved protein of unknown function [K02395]
BRAD3257_3263: conserved protein of unknown function [K02396]
BRAD3257_3264: conserved protein of unknown function [K02397]
BRAD3257_3271: Flagellin/flagellar hook associated protein [K02406]
BRAD3257_3272: Flagellin/flagellar hook associated protein [K02406]
BRAD3257_3273: Flagellin/flagellar hook associated protein [K02406]
pomA (BRAD3257_5239): PomA protein [K02556]
BRAD3257_8123: Flagellar motor protein [K02557]
BRAD3257_5238: conserved protein of unknown function [K02557]
rpoD (BRAD3257_1309): RNA polymerase, sigma 70 (sigma D) factor [K03086]
rpoN (BRAD3257_0113): RNA polymerase sigma-54 factor 2 [K03092]
flbD (BRAD3257_7927): Transcriptional regulatory protein FlbD [K10943]
